MapMan bin: Carbohydrate metabolism > oxidative pentose phosphate pathway > non-oxidative phase > ribulose-phosphate 3-epimerase
Species: Arabidopsis thaliana
Database: MapMan bin assignment (MapMan store resource 532)
Identifier: 3.9.2.2
Parent bin: Carbohydrate metabolism > oxidative pentose phosphate pathway > non-oxidative phase

Genes assigned to this bin (2):
- AT1G63290 (Aldolase-type TIM barrel family protein)
- AT3G01850 (Aldolase-type TIM barrel family protein)
